Lipopolysaccharide biosynthesis - Bacillus infantis
KEGG pathway bif00540
Organism: Bacillus infantis (Prokaryotes > Bacteria > Bacilli > Bacillus)
Derived from the reference map by orthology, which does not show that the pathway is active here.
Class: Metabolism > Glycan biosynthesis and metabolism

[Reactions]
D-glycero-beta-D-manno-Heptose 1,7-bisphosphate => D-glycero-beta-D-manno-Heptose 1-phosphate. D-glycero-beta-D-manno-Heptose 1,7-bisphosphate + H2O <=> D-glycero-beta-D-manno-Heptose 1-phosphate + Orthophosphate (R05647, EC 3.1.3.82). Catalysed by D-glycero-D-manno-heptose 1,7-bisphosphate phosphatase: N288_06685.
D-glycero-alpha-D-manno-Heptose 1,7-bisphosphate => D-glycero-alpha-D-manno-Heptose 1-phosphate. D-glycero-alpha-D-manno-Heptose 1,7-bisphosphate + H2O <=> D-glycero-alpha-D-manno-Heptose 1-phosphate + Orthophosphate (R09771, EC 3.1.3.83). Catalysed by D-glycero-D-manno-heptose 1,7-bisphosphate phosphatase: N288_06685.
